Amino acid metabolism > degradation > lysine > D-2-hydroxyglutarate synthase
Acer truncatum, MapMan bin assignment (PLAZA 5.0)

Identifier: 4.2.4.3
Parent bin: Amino acid metabolism > degradation > lysine

Genes assigned to this bin (1):
- Atru.chr11.1849
